Pyruvate fermentation to lactate in Panthera leo

Class: Fermentation. Proteins placed by automatic annotation (unreviewed entries).

Sub-pathway: (S)-lactate from pyruvate
Step 1 of 1: L-lactate dehydrogenase (EC 1.1.1.27). Genes: LDHB (A0A8C8XAZ7), ENSPLOG00000016357.1 (A0A8C8XNK0), LDHA (A0A8C8XTP4), ENSPLOG00000000045.1 (A0A8C9CUB2)
  (S)-lactate + NAD(+) = pyruvate + NADH + H(+) [RHEA:23444]
